Organism: Gallionella capsiferriformans ES-2. Proteins placed by automatic annotation (unreviewed entries).

Member: anhydro-N-acetylmuramic acid kinase (EC 2.7.1.170). Genes: anmK (Galf_0359, D9SJQ4)
  1,6-anhydro-N-acetyl-beta-muramate + ATP + H2O = N-acetyl-D-muramate 6-phosphate + ADP + H(+) [RHEA:24952]
Member: UDP-N-acetylmuramate L-alanyl-gamma-D-glutamyl-meso-2,6-diaminoheptanedioate ligase (EC 6.3.2.45). Genes: mpl (Galf_0057, D9SHR9)
  UDP-N-acetyl-alpha-D-muramate + L-alanyl-gamma-D-glutamyl-meso-2,6-diaminopimelate + ATP = UDP-N-acetyl-alpha-D-muramoyl-L-alanyl-gamma-D-glutamyl-meso-2,6-diaminopimelate + ADP + phosphate + H(+) [RHEA:29563]
Other members. Genes: nagZ (Galf_1197, D9SFC8)

Pathway: peptidoglycan recycling (cell wall biogenesis) in Gallionella capsiferriformans ES-2.
